MapMan bin: Amino acid metabolism > degradation > aromatic amino acid > tyrosine > fumarylacetoacetate hydrolase (FAH)
Species: Pisum sativum
Database: MapMan bin assignment (PLAZA 5.0)
Identifier: 4.2.8.4.4
Parent bin: Amino acid metabolism > degradation > aromatic amino acid > tyrosine

Genes assigned to this bin (1):
- Psat1g176520
